Organism: Xenorhabdus kozodoii. Proteins placed by automatic annotation (unreviewed entries).

Sub-pathway: L-glutamate 5-semialdehyde from L-glutamate
Step 1 of 2: glutamate 5-kinase (EC 2.7.2.11). Genes: proB (Xkoz_01379, A0A2D0LE58)
  L-glutamate + ATP = L-glutamyl 5-phosphate + ADP [RHEA:14877]
Step 2 of 2: glutamate-5-semialdehyde dehydrogenase (EC 1.2.1.41). Genes: proA (Xkoz_01380, A0A2D0LDT6)
  L-glutamate 5-semialdehyde + phosphate + NADP(+) = L-glutamyl 5-phosphate + NADPH + H(+) [RHEA:19541]

Sub-pathway: L-proline from L-glutamate 5-semialdehyde
Step 1 of 1: pyrroline-5-carboxylate reductase (EC 1.5.1.2). Genes: proC (Xkoz_01327, A0A2D0LDW9)
  L-proline + NADP(+) = (S)-1-pyrroline-5-carboxylate + NADPH + 2 H(+) [RHEA:14109]
  L-proline + NAD(+) = (S)-1-pyrroline-5-carboxylate + NADH + 2 H(+) [RHEA:14105]

Pathway: L-proline biosynthesis (amino-acid biosynthesis) in Xenorhabdus kozodoii.
